5-phospho-alpha-D-ribose 1-diphosphate biosynthesis in Copranaerobaculum intestinale

Class: Metabolic intermediate biosynthesis. Proteins placed by automatic annotation (unreviewed entries).

Sub-pathway: 5-phospho-alpha-D-ribose 1-diphosphate from D-ribose 5-phosphate (route I)
Step 1 of 1: ribose-phosphate diphosphokinase (EC 2.7.6.1). Genes: prs (GSF08_01115, A0A6N8U757)
  D-ribose 5-phosphate + ATP = 5-phospho-alpha-D-ribose 1-diphosphate + AMP + H(+) [RHEA:15609]

Not placed at a step:
Member: phosphopentomutase (EC 5.4.2.7). Genes: deoB (GSF08_07335, A0A6N8UB06)
  alpha-D-ribose 1-phosphate = D-ribose 5-phosphate [RHEA:18793]
  2-deoxy-alpha-D-ribose 1-phosphate = 2-deoxy-D-ribose 5-phosphate [RHEA:27658]
